# Arginine and proline metabolism - Vibrio coralliilyticus RE98
KEGG pathway vcy00330
Organism: Vibrio coralliilyticus RE98 (Prokaryotes > Bacteria > other Gammaproteobacteria > Vibrio)
Derived from the reference map by orthology, which does not show that the pathway is active here.
Class: Metabolism > Amino acid metabolism

## Proline biosynthesis, glutamate => proline (module M00015, complete in this genome)
1. L-Glutamate => L-Glutamyl 5-phosphate. ATP + L-Glutamate <=> ADP + L-Glutamyl 5-phosphate (R00239, EC 2.7.2.11). Catalysed by glutamate 5-kinase: IX92_11970.
2. L-Glutamyl 5-phosphate => L-Glutamate 5-semialdehyde. L-Glutamate 5-semialdehyde + Orthophosphate + NADP+ <=> L-Glutamyl 5-phosphate + NADPH + H+ (R03313, EC 1.2.1.41). Catalysed by glutamate-5-semialdehyde dehydrogenase: IX92_11965.
3. L-Glutamate 5-semialdehyde <=> (S)-1-Pyrroline-5-carboxylate. L-Glutamate 5-semialdehyde <=> (S)-1-Pyrroline-5-carboxylate + H2O (R03314). Non-enzymatic.
4. (S)-1-Pyrroline-5-carboxylate <=> L-Proline. L-Proline + NADP+ <=> (S)-1-Pyrroline-5-carboxylate + NADPH + H+ (R01251, EC 1.5.1.2). Catalysed by pyrroline-5-carboxylate reductase: IX92_13315.

## Proline degradation, proline => glutamate (module M00970, complete in this genome)
1. L-Proline => (S)-1-Pyrroline-5-carboxylate. L-Proline + Quinone <=> (S)-1-Pyrroline-5-carboxylate + Hydroquinone (R01253, EC 1.5.5.2). Catalysed by RHH-type transcriptional regulator, proline utilization regulon repressor / proline dehydrogenase / delta 1-pyrroline-5-carboxylate dehydrogenase: IX92_23785.
2. (S)-1-Pyrroline-5-carboxylate <=> L-Glutamate 5-semialdehyde. L-Glutamate 5-semialdehyde <=> (S)-1-Pyrroline-5-carboxylate + H2O (R03314). Non-enzymatic.
3. L-Glutamate 5-semialdehyde => L-Glutamate. L-Glutamate 5-semialdehyde + NADP+ + H2O <=> L-Glutamate + NADPH + H+ (R13148, EC 1.2.1.88). Catalysed by RHH-type transcriptional regulator, proline utilization regulon repressor / proline dehydrogenase / delta 1-pyrroline-5-carboxylate dehydrogenase: IX92_23785.

## Arginine succinyltransferase pathway, arginine => glutamate (module M00879, partly present)
1. L-Arginine => N2-Succinyl-L-arginine. Succinyl-CoA + L-Arginine <=> CoA + N2-Succinyl-L-arginine (R00832, EC 2.3.1.109). Catalysed by arginine N-succinyltransferase: IX92_14775.
2. N2-Succinyl-L-arginine => N2-Succinyl-L-ornithine. Reaction R04189. No gene is listed for this step.
3. N2-Succinyl-L-ornithine => N-Succinyl-L-glutamate 5-semialdehyde. Reaction R04217. No gene is listed for this step.
4. N-Succinyl-L-glutamate 5-semialdehyde => N-Succinyl-L-glutamate. N-Succinyl-L-glutamate 5-semialdehyde + NAD+ + H2O <=> N-Succinyl-L-glutamate + NADH + H+ (R05049, EC 1.2.1.71). Catalysed by succinylglutamic semialdehyde dehydrogenase: astD (IX92_14770).
5. N-Succinyl-L-glutamate => L-Glutamate. N-Succinyl-L-glutamate + H2O <=> L-Glutamate + Succinate (R00411, EC 3.5.1.96). Catalysed by succinylglutamate desuccinylase: IX92_06330.

## Further reactions
* (S)-1-Pyrroline-5-carboxylate <=> L-Proline. L-Proline + NAD+ <=> (S)-1-Pyrroline-5-carboxylate + NADH + H+ (R01248, EC 1.5.1.2). Catalysed by pyrroline-5-carboxylate reductase: IX92_13315.
* N-Carbamoylputrescine => Putrescine. N-Carbamoylputrescine + H2O <=> Putrescine + CO2 + Ammonia (R01152, EC 3.5.1.53). Catalysed by N-carbamoylputrescine amidase: IX92_17560.
* Putrescine => N-Acetylputrescine. Acetyl-CoA + Putrescine <=> CoA + N-Acetylputrescine (R01154, EC 2.3.1.57). Catalysed by diamine N-acetyltransferase: IX92_05855.
* L-Aspartate 4-semialdehyde + Putrescine => Carboxyspermidine. Putrescine + L-Aspartate 4-semialdehyde + NADPH + H+ <=> Carboxyspermidine + H2O + NADP+ (R09079, EC 1.5.1.43). Catalysed by carboxynorspermidine synthase: IX92_08260.
* Carboxyspermidine => Spermidine. Carboxyspermidine <=> Spermidine + CO2 (R09081, EC 4.1.1.96). Catalysed by carboxynorspermidine decarboxylase: IX92_08255.
* Creatinine => N-Methylhydantoin. Creatinine + H2O <=> N-Methylhydantoin + Ammonia (R02922, EC 3.5.4.21). Catalysed by cytosine/creatinine deaminase: IX92_22095.
* L-Glutamate 5-semialdehyde => L-Glutamate. L-Glutamate 5-semialdehyde + NAD+ + H2O <=> L-Glutamate + NADH + H+ (R00245, EC 1.2.1.88). Catalysed by RHH-type transcriptional regulator, proline utilization regulon repressor / proline dehydrogenase / delta 1-pyrroline-5-carboxylate dehydrogenase: IX92_23785.
* (S)-1-Pyrroline-5-carboxylate => L-Glutamate. (S)-1-Pyrroline-5-carboxylate + NAD+ + 2 H2O <=> L-Glutamate + NADH + H+ (R00707, EC 1.2.1.88). Catalysed by RHH-type transcriptional regulator, proline utilization regulon repressor / proline dehydrogenase / delta 1-pyrroline-5-carboxylate dehydrogenase: IX92_23785.
* L-1-Pyrroline-3-hydroxy-5-carboxylate => Hydroxyproline. Hydroxyproline + NAD+ <=> L-1-Pyrroline-3-hydroxy-5-carboxylate + NADH + H+ (R03291, EC 1.5.1.2). Catalysed by pyrroline-5-carboxylate reductase: IX92_13315.
* L-1-Pyrroline-3-hydroxy-5-carboxylate => Hydroxyproline. Hydroxyproline + NADP+ <=> L-1-Pyrroline-3-hydroxy-5-carboxylate + NADPH + H+ (R03293, EC 1.5.1.2). Catalysed by pyrroline-5-carboxylate reductase: IX92_13315.
* L-4-Hydroxyglutamate semialdehyde => L-erythro-4-Hydroxyglutamate. L-erythro-4-Hydroxyglutamate + NADH + H+ <=> L-4-Hydroxyglutamate semialdehyde + NAD+ + H2O (R05051, EC 1.2.1.88). Catalysed by RHH-type transcriptional regulator, proline utilization regulon repressor / proline dehydrogenase / delta 1-pyrroline-5-carboxylate dehydrogenase: IX92_23785.
* L-erythro-4-Hydroxyglutamate => (4R)-4-Hydroxy-2-oxoglutarate. L-erythro-4-Hydroxyglutamate + 2-Oxoglutarate <=> (4R)-4-Hydroxy-2-oxoglutarate + L-Glutamate (R05052, EC 2.6.1.1). Catalysed by aspartate aminotransferase: IX92_19790.
* L-1-Pyrroline-3-hydroxy-5-carboxylate => L-erythro-4-Hydroxyglutamate. L-1-Pyrroline-3-hydroxy-5-carboxylate + NAD+ + 2 H2O <=> L-erythro-4-Hydroxyglutamate + NADH + H+ (R04444, EC 1.2.1.88). Catalysed by RHH-type transcriptional regulator, proline utilization regulon repressor / proline dehydrogenase / delta 1-pyrroline-5-carboxylate dehydrogenase: IX92_23785.
* L-1-Pyrroline-3-hydroxy-5-carboxylate => L-erythro-4-Hydroxyglutamate. L-1-Pyrroline-3-hydroxy-5-carboxylate + NADP+ + 2 H2O <=> L-erythro-4-Hydroxyglutamate + NADPH + H+ (R04445, EC 1.2.1.88). Catalysed by RHH-type transcriptional regulator, proline utilization regulon repressor / proline dehydrogenase / delta 1-pyrroline-5-carboxylate dehydrogenase: IX92_23785.
* D-Proline => 1-Pyrroline-2-carboxylate. D-Proline + Oxygen <=> 1-Pyrroline-2-carboxylate + Hydrogen peroxide (R02894, EC 1.4.3.3). Catalysed by D-amino-acid oxidase: IX92_28445.
* 1-Pyrroline-2-carboxylate => L-Proline. L-Proline + NAD+ <=> 1-Pyrroline-2-carboxylate + NADH + H+ (R01246, EC 1.5.1.49). Catalysed by 1-pyrroline-2-carboxylate reductase [NAD(P)H]: IX92_23550.
* 1-Pyrroline-2-carboxylate => L-Proline. L-Proline + NADP+ <=> 1-Pyrroline-2-carboxylate + NADPH + H+ (R01249, EC 1.5.1.49). Catalysed by 1-pyrroline-2-carboxylate reductase [NAD(P)H]: IX92_23550.
* 1,3-Diaminopropane + L-Aspartate 4-semialdehyde => Carboxynorspermidine. 1,3-Diaminopropane + L-Aspartate 4-semialdehyde + NADPH + H+ <=> Carboxynorspermidine + H2O + NADP+ (R09080, EC 1.5.1.43). Catalysed by carboxynorspermidine synthase: IX92_08260.
* Carboxynorspermidine => Norspermidine. Carboxynorspermidine <=> Norspermidine + CO2 (R09082, EC 4.1.1.96). Catalysed by carboxynorspermidine decarboxylase: IX92_08255.

## Modules complete in this genome
* Proline biosynthesis, glutamate => proline (M00015)
* Proline degradation, proline => glutamate (M00970)
